Pathway: Citrate cycle (TCA cycle) - Microplitis demolitor
KEGG pathway mdl00020
Organism: Microplitis demolitor (Eukaryotes > Animals > Insects > Hymenoptera)
Genes are placed on KEGG's reference pathway by orthology. The organism may not use every step.
Class: Metabolism > Carbohydrate metabolism

Citrate cycle (TCA cycle, Krebs cycle) (module M00009, complete in this genome)
(1) Acetyl-CoA + Oxaloacetate <=> Citrate. Citrate + CoA <=> Acetyl-CoA + H2O + Oxaloacetate (R00351, EC 2.3.3.1). Catalysed by citrate synthase: kdn (103571236).
(2) Citrate <=> Isocitrate. Citrate <=> cis-Aconitate + H2O (R01325, EC 4.2.1.3). Catalysed by aconitate hydratase: 103570029, 103577251. Then: Isocitrate <=> cis-Aconitate + H2O (R01900, EC 4.2.1.3). Catalysed by aconitate hydratase: 103570029, 103577251. Alternatively: Citrate <=> Isocitrate (R01324, EC 4.2.1.3). Catalysed by aconitate hydratase: 103570029, 103577251.
(3) Isocitrate => 2-Oxoglutarate. Isocitrate + NADP+ <=> Oxalosuccinate + NADPH + H+ (R01899, EC 1.1.1.42). Catalysed by isocitrate dehydrogenase: Idh (103578351). Then: Oxalosuccinate <=> 2-Oxoglutarate + CO2 (R00268, EC 1.1.1.42). Catalysed by isocitrate dehydrogenase: Idh. Alternatively: Isocitrate + NADP+ <=> 2-Oxoglutarate + CO2 + NADPH + H+ (R00267, EC 1.1.1.42). Catalysed by isocitrate dehydrogenase: Idh. Alternatively: Isocitrate + NAD+ <=> 2-Oxoglutarate + CO2 + NADH + H+ (R00709, EC 1.1.1.41). Catalysed by isocitrate dehydrogenase (NAD+): Idh3b (103569911), Idh3a (103574966), Idh3g (103577782).
(4) 2-Oxoglutarate + Enzyme N6-(lipoyl)lysine => [Dihydrolipoyllysine-residue succinyltransferase] S-succinyldihydrolipoyllysine. 2-Oxoglutarate + Thiamin diphosphate <=> 3-Carboxy-1-hydroxypropyl-ThPP + CO2 (R00621, EC 1.2.4.2). Catalysed by 2-oxoglutarate dehydrogenase E1 component: Nc73EF (103573879). Then: 3-Carboxy-1-hydroxypropyl-ThPP + Enzyme N6-(lipoyl)lysine <=> [Dihydrolipoyllysine-residue succinyltransferase] S-succinyldihydrolipoyllysine + Thiamin diphosphate (R03316, EC 1.2.4.2). Catalysed by 2-oxoglutarate dehydrogenase E1 component: Nc73EF. Alternatively: 2-Oxoglutarate + Enzyme N6-(lipoyl)lysine <=> [Dihydrolipoyllysine-residue succinyltransferase] S-succinyldihydrolipoyllysine + CO2 (R01700, EC 1.2.4.2). Catalysed by 2-oxoglutarate dehydrogenase E1 component: Nc73EF.
(5) [Dihydrolipoyllysine-residue succinyltransferase] S-succinyldihydrolipoyllysine <=> Succinyl-CoA + Enzyme N6-(dihydrolipoyl)lysine. Succinyl-CoA + Enzyme N6-(dihydrolipoyl)lysine <=> CoA + [Dihydrolipoyllysine-residue succinyltransferase] S-succinyldihydrolipoyllysine (R02570, EC 2.3.1.61). Catalysed by 2-oxoglutarate dehydrogenase E2 component (dihydrolipoamide succinyltransferase): 103573286.
(6) Enzyme N6-(dihydrolipoyl)lysine <=> Enzyme N6-(lipoyl)lysine. Enzyme N6-(dihydrolipoyl)lysine + NAD+ <=> Enzyme N6-(lipoyl)lysine + NADH + H+ (R07618, EC 1.8.1.4). Catalysed by dihydrolipoyl dehydrogenase: 103578308.
(7) Succinyl-CoA <=> Succinate. GTP + Succinate + CoA <=> GDP + Orthophosphate + Succinyl-CoA (R00432, EC 6.2.1.4). Catalysed by succinyl-CoA synthetase alpha subunit: Scsalpha1 (103578998); succinyl-CoA synthetase beta subunit: ScsbetaG (103574100), ScsbetaA (103577153). Alternatively: ITP + Succinate + CoA <=> IDP + Orthophosphate + Succinyl-CoA (R00727, EC 6.2.1.4). Catalysed by succinyl-CoA synthetase alpha subunit: Scsalpha1; succinyl-CoA synthetase beta subunit: ScsbetaG, ScsbetaA.
(8) Succinate <=> Fumarate. Quinone + Succinate <=> Hydroquinone + Fumarate (R02164, EC 1.3.5.1). Catalysed by succinate dehydrogenase (ubiquinone) flavoprotein subunit: SdhA (103570957), 103571148; succinate dehydrogenase (ubiquinone) iron-sulfur subunit: SdhB (103572180); succinate dehydrogenase (ubiquinone) cytochrome b560 subunit: 103574055; succinate dehydrogenase (ubiquinone) membrane anchor subunit: SdhD (103568983).
(9) Fumarate <=> (S)-Malate. (S)-Malate <=> Fumarate + H2O (R01082, EC 4.2.1.2). Catalysed by fumarate hydratase, class II: 103569295.
(10) (S)-Malate <=> Oxaloacetate. (S)-Malate + NAD+ <=> Oxaloacetate + NADH + H+ (R00342, EC 1.1.1.37). Catalysed by malate dehydrogenase: Mdh1 (103578641); malate dehydrogenase: Mdh2 (103571949).

Pyruvate oxidation, pyruvate => acetyl-CoA (module M00307, complete in this genome)
(1) Pyruvate + Thiamin diphosphate => 2-(alpha-Hydroxyethyl)thiamine diphosphate. Pyruvate + Thiamin diphosphate <=> 2-(alpha-Hydroxyethyl)thiamine diphosphate + CO2 (R00014, EC 1.2.4.1). Catalysed by pyruvate dehydrogenase E1 component subunit alpha: 103578330; pyruvate dehydrogenase E1 component subunit beta: Pdhb (103569712).
(2) 2-(alpha-Hydroxyethyl)thiamine diphosphate + Enzyme N6-(lipoyl)lysine <=> [Dihydrolipoyllysine-residue acetyltransferase] S-acetyldihydrolipoyllysine + Thiamin diphosphate (R03270, EC 1.2.4.1). Catalysed by pyruvate dehydrogenase E1 component subunit alpha: 103578330; pyruvate dehydrogenase E1 component subunit beta: Pdhb.
(3) [Dihydrolipoyllysine-residue acetyltransferase] S-acetyldihydrolipoyllysine <=> Acetyl-CoA + Enzyme N6-(dihydrolipoyl)lysine. Acetyl-CoA + Enzyme N6-(dihydrolipoyl)lysine <=> CoA + [Dihydrolipoyllysine-residue acetyltransferase] S-acetyldihydrolipoyllysine (R02569, EC 2.3.1.12). Catalysed by pyruvate dehydrogenase E2 component (dihydrolipoyllysine-residue acetyltransferase): 103571810, muc (103575210).
* Alternative to steps 1-3: Pyruvate => Acetyl-CoA. Pyruvate + CoA + NAD+ <=> Acetyl-CoA + CO2 + NADH + H+ (R00209, EC 1.2.1.104). Catalysed by pyruvate dehydrogenase E1 component subunit alpha: 103578330; pyruvate dehydrogenase E1 component subunit beta: Pdhb; dihydrolipoyl dehydrogenase: 103578308; pyruvate dehydrogenase E2 component (dihydrolipoyllysine-residue acetyltransferase): 103571810, muc.
(4) Enzyme N6-(dihydrolipoyl)lysine <=> Enzyme N6-(lipoyl)lysine. Reaction R07618 (103578308), as in step 6 of module M00009.

Further reactions
* Acetyl-CoA + Oxaloacetate <=> Citrate. ATP + Citrate + CoA <=> ADP + Orthophosphate + Acetyl-CoA + Oxaloacetate (R00352, EC 2.3.3.8). Catalysed by ATP citrate (pro-S)-lyase: ATPCL (103568760).
* Oxaloacetate => Phosphoenolpyruvate. GTP + Oxaloacetate <=> GDP + Phosphoenolpyruvate + CO2 (R00431, EC 4.1.1.32). Catalysed by phosphoenolpyruvate carboxykinase (GTP): 103573974.
* Oxaloacetate => Phosphoenolpyruvate. ITP + Oxaloacetate <=> IDP + Phosphoenolpyruvate + CO2 (R00726, EC 4.1.1.32). Catalysed by phosphoenolpyruvate carboxykinase (GTP): 103573974.
* Pyruvate => Oxaloacetate. ATP + Pyruvate + HCO3- <=> ADP + Orthophosphate + Oxaloacetate (R00344, EC 6.4.1.1). Catalysed by pyruvate carboxylase: PCB (103577444).

Modules complete in this genome
* Citrate cycle, first carbon oxidation, oxaloacetate => 2-oxoglutarate (M00010)
* Citrate cycle, second carbon oxidation, 2-oxoglutarate => oxaloacetate (M00011)
* Gluconeogenesis, oxaloacetate => fructose-6P (M00003)
* Citrate cycle (TCA cycle, Krebs cycle) (M00009)
* Pyruvate oxidation, pyruvate => acetyl-CoA (M00307)
